Organism: Pedococcus dokdonensis. Proteins placed by automatic annotation (unreviewed entries).

Sub-pathway: NH(3) and pyruvate from L-alanine
Step 1 of 1: alanine dehydrogenase (EC 1.4.1.1). Genes: SAMN04489867_1077 (A0A1H0NYT1)
  L-alanine + NAD(+) + H2O = pyruvate + NH4(+) + NADH + H(+) [RHEA:18405]

Pathway: L-alanine degradation via dehydrogenase pathway (amino-acid degradation) in Pedococcus dokdonensis.
